Pentose phosphate pathway in Flexibacter flexilis DSM 6793
Subsystem of EMBL GEMs Flexibacter flexilis DSM 6793, a genome-scale metabolic model of Flexibacter flexilis DSM 6793. It holds 10 reactions and 8 genes.
The model file names no subsystems; reactions are grouped by the subsystem or pathway that their identifiers have in BiGG, VMH, KEGG or MetaCyc, so a group may be only a fragment of its pathway.

1. Glucose 6-phosphate dehydrogenase, EC 1.1.1.49
   D-Glucose 6-phosphate + NADP+ <-> 6-phospho-D-glucono-1,5-lactone + H+ + NADPH  (cytosol)

2. 6-phosphogluconolactonase, EC 3.1.1.31
   6-phospho-D-glucono-1,5-lactone + H2O -> 6-Phospho-D-gluconate + H+  (cytosol)
   Genes: WP_091509604.1

3. Phosphogluconate dehydrogenase, EC 1.1.1.44
   6-Phospho-D-gluconate + NADP+ -> CO2 + NADPH + D-Ribulose 5-phosphate  (cytosol)

4. Ribulose 5-phosphate 3-epimerase, EC 5.1.3.1
   D-Ribulose 5-phosphate <-> D-Xylulose 5-phosphate  (cytosol)
   Genes: WP_091509044.1

5. Transketolase, EC 2.2.1.1
   Alpha-D-Ribose 5-phosphate + D-Xylulose 5-phosphate <-> Glyceraldehyde 3-phosphate + Sedoheptulose 7-phosphate  (cytosol)
   Genes: WP_091506744.1 and WP_091509498.1

6. Transaldolase, EC 2.2.1.2
   Glyceraldehyde 3-phosphate + Sedoheptulose 7-phosphate <-> D-Erythrose 4-phosphate + D-Fructose 6-phosphate  (cytosol)
   Genes: WP_091510499.1

7. Sedoheptulose 1,7-bisphosphate D-glyceraldehyde-3-phosphate-lyase, EC 4.1.2.13
   Sedoheptulose 1,7-bisphosphate <-> Dihydroxyacetone phosphate + D-Erythrose 4-phosphate  (cytosol)
   Genes: WP_091508989.1

8. Transketolase, EC 2.2.1.1
   D-Erythrose 4-phosphate + D-Xylulose 5-phosphate <-> D-Fructose 6-phosphate + Glyceraldehyde 3-phosphate  (cytosol)
   Genes: WP_091506744.1 and WP_091509498.1

9. Phosphofructokinase (s7p), EC 2.7.1.11
   ATP + Sedoheptulose 7-phosphate -> ADP + H+ + Sedoheptulose 1,7-bisphosphate  (cytosol)
   Genes: WP_091515992.1

10. Ribose-5-phosphate isomerase, EC 5.3.1.6
   Alpha-D-Ribose 5-phosphate <-> D-Ribulose 5-phosphate  (cytosol)
   Genes: WP_091508148.1